Organism: Capsicum annuum
Source: MapMan bin assignment (PLAZA 5.0)

Genes assigned to this bin (4):
CAN.G407.72, CAN.G47.21, CAN.G407.73, CAN.G311.91

MapMan bin: Protein translocation > endoplasmic reticulum > co-translational insertion system > SRP (signal recognition particle) complex > component SRP54
Identifier: 23.3.1.1.5
Parent bin: Protein translocation > endoplasmic reticulum > co-translational insertion system > SRP (signal recognition particle) complex
